Ribosome biogenesis in eukaryotes - Methanimicrococcus hongohii
KEGG pathway mehf03008
Organism: Methanimicrococcus hongohii (Prokaryotes > Archaea > Methanobacteriota > Methanimicrococcus)
The steps and any description are KEGG's general ones. This genome's genes are matched to them by orthology.
Only part of this genome's gene assignments is listed here.
Class: Genetic Information Processing > Translation

Ribosomes are the cellular factories responsible for making proteins. In eukaryotes, ribosome biogenesis involves the production and correct assembly of four rRNAs and about 80 ribosomal proteins. It requires hundreds of factors not present in the mature particle. In the absence of these proteins, ribosome biogenesis is stalled and cell growth is terminated even under optimal growth conditions. The primary pre-rRNA transcript is assembled into the 90S pre-ribosome, which contains both 40S and 60S assembly factors. Within this complex, the pre-rRNA is cleaved. pre-60S ribosomes are subjected to several sequential processing steps in the nucleoplasm involving numerous assembly intermediates before it is exported to the cytoplasm and matured into the 60S ribosomal subunit. The pre-40S ribosome is matured to the small ribosomal subunit in the cytoplasm by cleavage.

Genes
- MmiHf6_05400: hypothetical protein [K03537; EC 3.1.26.5]
- MmiHf6_13630: hypothetical protein [K03538; EC 3.1.26.5]
- MmiHf6_05410: hypothetical protein [K03539; EC 3.1.26.5]
- rnc (MmiHf6_13510): Ribonuclease 3 [K03685; EC 3.1.26.3]
- obg_1 (MmiHf6_03540): nucleolar GTP-binding protein [K06943]
- MmiHf6_17380: hypothetical protein [K07178; EC 2.7.11.1]
- MmiHf6_00630: hypothetical protein [K07179; EC 2.7.11.1]
- MmiHf6_05310: hypothetical protein [K14561]
- MmiHf6_02010: hypothetical protein [K18532; EC 2.7.4.3]
